MapMan bin: Cell wall organisation > hemicellulose > xylan > modification and degradation > O-acetyltransferase (RWA)
Species: Lactuca sativa
Database: MapMan bin assignment (PLAZA 5.0)
Identifier: 21.2.2.2.1
Parent bin: Cell wall organisation > hemicellulose > xylan > modification and degradation

Genes assigned to this bin (3):
- Lsat_1_v5_gn_1_92920
- Lsat_1_v5_gn_1_40720
- Lsat_1_v5_gn_7_34321
